XMP biosynthesis via de novo pathway in Papilio machaon

Class: Purine metabolism. Proteins placed by automatic annotation (unreviewed entries).

Sub-pathway: XMP from IMP
Step 1 of 1: IMP dehydrogenase (EC 1.1.1.205). Genes: RR48_09326 (A0A194RCV6)
  IMP + NAD(+) + H2O = XMP + NADH + H(+) [RHEA:11708]
